Gut microbiome atlas model msp_1235: Primary bile acid biosynthesis
Organism: unclassified Clostridiales 2 (metagenomic species pangenome msp_1235)
4 reactions.
The model file names no subsystems; reactions are grouped by the subsystem or pathway that their identifiers have in BiGG, VMH, KEGG or MetaCyc, so a group may be only a fragment of its pathway.

1. Taurocholate amidohydrolase, EC 3.5.1.24
   H2O + Taurocholate <=> Taurine + Cholate  (cytosol)

2. chenodeoxycholoyltaurine amidohydrolase, EC 3.5.1.24, 3.5.1.74
   H2O + Taurochenodeoxycholate <=> Taurine + Chenodiol  (cytosol)

3. Glycochenodeoxycholate amidohydrolase, EC 3.5.1.24
   H2O + Glycochenodeoxycholate <=> Glycine + Chenodiol  (cytosol)

4. Glycocholate amidohydrolase, EC 3.5.1.24
   H2O + Glycocholate <=> Glycine + Cholate  (cytosol)